Pentose and glucuronate interconversions - Caprimulgus europaeus (Eurasian nightjar)
KEGG pathway ceur00040
Organism: Caprimulgus europaeus (Eurasian nightjar)
Derived from the reference map by orthology, which does not show that the pathway is active here.
Only part of this genome's gene assignments is listed here.
Class: Metabolism > Carbohydrate metabolism

Reactions:
* UDP-glucose <=> UDP-glucuronate. UDP-glucose + H2O + 2 NAD+ <=> UDP-glucuronate + 2 NADH + 2 H+ (R00286, EC 1.1.1.22). Catalysed by UDPglucose 6-dehydrogenase: UGDH (306717334).
* beta-D-Glucuronoside => D-Glucuronate. H2O + beta-D-Glucuronoside <=> D-Glucuronate + Alcohol (R01478, EC 3.2.1.31). Catalysed by beta-glucuronidase: GUSB (306727332).
* D-Glucuronate <=> L-Gulonate. L-Gulonate + NADP+ <=> D-Glucuronate + NADPH + H+ (R01481, EC 1.1.1.2). Catalysed by alcohol dehydrogenase (NADP+): AKR1A1 (306723431).
* D-Xylulose <=> D-Xylulose 5-phosphate. ATP + D-Xylulose <=> ADP + D-Xylulose 5-phosphate (R01639, EC 2.7.1.17). Catalysed by xylulokinase: XYLB (306721047).
* Xylitol <=> D-Xylose. Xylitol + NADP+ <=> D-Xylose + NADPH + H+ (R01431, EC 1.1.1.21). Catalysed by aldehyde reductase: LOC306718482 (306718482), LOC306718623 (306718623).
* D-Ribulose <=> D-Ribulose 5-phosphate. ATP + D-Ribulose <=> ADP + D-Ribulose 5-phosphate (R01526, EC 2.7.1.47). Catalysed by D-ribulokinase: FGGY (306723578).
* L-Arabitol <=> L-Arabinose. L-Arabitol + NAD+ <=> L-Arabinose + NADH + H+ (R01758, EC 1.1.1.21). Catalysed by aldehyde reductase: LOC306718482, LOC306718623.
* L-Arabitol <=> L-Arabinose. L-Arabitol + NADP+ <=> L-Arabinose + NADPH + H+ (R01759, EC 1.1.1.21). Catalysed by aldehyde reductase: LOC306718482, LOC306718623.
